A KEGG organism pathway
Organism: Sulfurovum lithotrophicum (Prokaryotes > Bacteria > Campylobacterota > Sulfurovum)
The steps and any description are KEGG's general ones. This genome's genes are matched to them by orthology.

[Reactions]
O-Phospho-4-hydroxy-L-threonine => 2-Amino-3-oxo-4-phosphonooxybutyrate. O-Phospho-4-hydroxy-L-threonine + NAD+ <=> 2-Amino-3-oxo-4-phosphonooxybutyrate + NADH + H+ (R05681, EC 1.1.1.262). Catalysed by 4-hydroxythreonine-4-phosphate dehydrogenase: pdxA (YH65_03520).
2-Amino-3-oxo-4-phosphonooxybutyrate => 3-Amino-2-oxopropyl phosphate. 2-Amino-3-oxo-4-phosphonooxybutyrate <=> 3-Amino-2-oxopropyl phosphate + CO2 (R07406, EC 1.1.1.262). Catalysed by 4-hydroxythreonine-4-phosphate dehydrogenase: pdxA.
3-Amino-2-oxopropyl phosphate => Pyridoxine phosphate. 3-Amino-2-oxopropyl phosphate + 1-Deoxy-D-xylulose 5-phosphate <=> Pyridoxine phosphate + Orthophosphate + 2 H2O (R05838, EC 2.6.99.2). Catalysed by pyridoxine 5-phosphate synthase: YH65_03525.
O-Phospho-4-hydroxy-L-threonine => 4-Hydroxy-L-threonine. O-Phospho-4-hydroxy-L-threonine + H2O <=> 4-Hydroxy-L-threonine + Orthophosphate (R05086, EC 4.2.3.1). Catalysed by threonine synthase: YH65_03705.

Name of this pathway: Vitamin B6 metabolism - Sulfurovum lithotrophicum
KEGG pathway slh00750
Class: Metabolism > Metabolism of cofactors and vitamins
